A KEGG organism pathway
Organism: Pteronotus mesoamericanus (Parnell's mustached bat) (Eukaryotes > Animals > Mammals > Chiroptera)
The steps and any description are KEGG's general ones. This genome's genes are matched to them by orthology.

Reaction sequence 1
(1) D-Fructose 6-phosphate => D-Glucosamine 6-phosphate. L-Glutamine + D-Fructose 6-phosphate <=> L-Glutamate + D-Glucosamine 6-phosphate (R00768, EC 2.6.1.16). Catalysed by glutamine---fructose-6-phosphate transaminase (isomerizing): GFPT2 (129065008), GFPT1 (129086831).
(2) D-Glucosamine 6-phosphate => N-Acetyl-D-glucosamine 6-phosphate. Acetyl-CoA + D-Glucosamine 6-phosphate <=> CoA + N-Acetyl-D-glucosamine 6-phosphate (R02058, EC 2.3.1.4). Catalysed by glucosamine-phosphate N-acetyltransferase: GNPNAT1 (129066031).
(3) N-Acetyl-D-glucosamine 6-phosphate <=> N-Acetyl-alpha-D-glucosamine 1-phosphate (R08193, EC 5.4.2.3). Catalysed by phosphoacetylglucosamine mutase: PGM3 (129067600).
(4) N-Acetyl-alpha-D-glucosamine 1-phosphate => UDP-N-acetyl-alpha-D-glucosamine. UTP + N-Acetyl-alpha-D-glucosamine 1-phosphate <=> Diphosphate + UDP-N-acetyl-alpha-D-glucosamine (R00416, EC 2.7.7.23). Catalysed by UDP-N-acetylglucosamine/UDP-N-acetylgalactosamine diphosphorylase: UAP1 (129082076), UAP1L1 (129079520).

Reaction sequence 2
(1) alpha-D-Glucose => alpha-D-Glucose 6-phosphate. ATP + alpha-D-Glucose <=> ADP + alpha-D-Glucose 6-phosphate (R01786, EC 2.7.1.1, 2.7.1.2). Catalysed by hexokinase: HKDC1 (129069782), HK1 (129069925), HK2 (129086805), HK3 (129066336); glucokinase: GCK (129068867).
(2) alpha-D-Glucose 6-phosphate <=> D-Glucose 1-phosphate. D-Glucose 1-phosphate <=> alpha-D-Glucose 6-phosphate (R00959, EC 5.4.2.2). Catalysed by phosphoglucomutase: 129082189, PGM1 (129070982); phosphoglucomutase / phosphopentomutase: PGM2 (129077575).
(3) D-Glucose 1-phosphate <=> UDP-glucose. UTP + D-Glucose 1-phosphate <=> Diphosphate + UDP-glucose (R00289, EC 2.7.7.9). Catalysed by UTP--glucose-1-phosphate uridylyltransferase: UGP2 (129081349).

Reaction sequence 3
(1) D-Mannose => D-Mannose 6-phosphate. ATP + D-Mannose <=> ADP + D-Mannose 6-phosphate (R01326, EC 2.7.1.1). Catalysed by hexokinase: HKDC1, HK1, HK2, HK3.
(2) D-Mannose 6-phosphate <=> D-Mannose 1-phosphate (R01818, EC 5.4.2.8). Catalysed by phosphomannomutase: PMM1 (129077862), PMM2 (129073204).
(3) D-Mannose 1-phosphate <=> GDP-mannose. GTP + D-Mannose 1-phosphate <=> Diphosphate + GDP-mannose (R00885, EC 2.7.7.13). Catalysed by mannose-1-phosphate guanylyltransferase: GMPPA (129080624), GMPPB (129087700).

Reaction sequence 4
(1) alpha-D-Galactose => alpha-D-Galactose 1-phosphate. ATP + alpha-D-Galactose <=> ADP + alpha-D-Galactose 1-phosphate (R01092, EC 2.7.1.6). Catalysed by galactokinase: GALK1 (129086642).
(2) alpha-D-Galactose 1-phosphate <=> UDP-alpha-D-galactose. UDP-glucose + alpha-D-Galactose 1-phosphate <=> D-Glucose 1-phosphate + UDP-alpha-D-galactose (R00955, EC 2.7.7.12). Catalysed by UDPglucose--hexose-1-phosphate uridylyltransferase: GALT (129078386).

Reaction sequence 5
(1) L-Fucose => L-Fucose 1-phosphate. ATP + L-Fucose <=> ADP + L-Fucose 1-phosphate (R03161, EC 2.7.1.52). Catalysed by fucokinase: FCSK (129075207).
(2) L-Fucose 1-phosphate <=> GDP-L-fucose. GTP + L-Fucose 1-phosphate <=> Diphosphate + GDP-L-fucose (R01951, EC 2.7.7.30). Catalysed by fucose-1-phosphate guanylyltransferase: FPGT (129065614).

Reaction sequence 6 (genes listed for only part of it)
(1) UDP-glucose => UDP-glucuronate. UDP-glucose + H2O + 2 NAD+ <=> UDP-glucuronate + 2 NADH + 2 H+ (R00286, EC 1.1.1.22). Catalysed by UDPglucose 6-dehydrogenase: UGDH (129077586).
(2) UDP-glucuronate => UDP-D-xylose. UDP-glucuronate <=> UDP-D-xylose + CO2 (R01384, EC 4.1.1.35). Catalysed by UDP-glucuronate decarboxylase: UXS1 (129080423).
(3) UDP-D-xylose <=> UDP-L-arabinose. Reaction R01473. No gene is listed for this step.

Further reactions
- N-Acetyl-alpha-D-galactosamine 1-phosphate <=> UDP-N-acetyl-D-galactosamine. UTP + N-Acetyl-alpha-D-galactosamine 1-phosphate <=> Diphosphate + UDP-N-acetyl-D-galactosamine (R10183, EC 2.7.7.83). Catalysed by UDP-N-acetylglucosamine/UDP-N-acetylgalactosamine diphosphorylase: UAP1, UAP1L1.
- N-Acetyl-D-glucosamine => N-Acetyl-D-glucosamine 6-phosphate. ATP + N-Acetyl-D-glucosamine <=> ADP + N-Acetyl-D-glucosamine 6-phosphate (R01201, EC 2.7.1.59). Catalysed by N-acetylglucosamine kinase: NAGK (129081312).
- D-Fructose 6-phosphate <=> D-Mannose 6-phosphate. D-Mannose 6-phosphate <=> D-Fructose 6-phosphate (R00772, EC 5.3.1.8). Catalysed by mannose-6-phosphate isomerase: MPI (129064197).
- UDP-glucose <=> UDP-alpha-D-galactose (R00291, EC 5.1.3.2). Catalysed by UDP-glucose 4-epimerase: GALE (129069166).
- D-Glucosamine 6-phosphate => D-Fructose 6-phosphate. D-Glucosamine 6-phosphate + H2O <=> D-Fructose 6-phosphate + Ammonia (R00765, EC 3.5.99.6). Catalysed by glucosamine-6-phosphate deaminase: GNPDA2 (129077607), GNPDA1 (129066587).
- Chitin => N-Acetyl-D-glucosamine. Chitin + H2O <=> N-Acetyl-D-glucosamine + Chitin (R01206, EC 3.2.1.14). Catalysed by chitinase: 129063664, CHIA (129063727), 129063967, CHIT1 (129080274).
- N-Acetyl-D-glucosamine <=> N-Acetyl-D-mannosamine (R01207, EC 5.1.3.8). Catalysed by N-acylglucosamine 2-epimerase: RENBP (129074337).
- N-Acetyl-D-mannosamine => N-Acetyl-D-mannosamine 6-phosphate. ATP + N-Acetyl-D-mannosamine <=> ADP + N-Acetyl-D-mannosamine 6-phosphate (R02705, EC 2.7.1.60). Catalysed by bifunctional UDP-N-acetylglucosamine 2-epimerase / N-acetylmannosamine kinase: GNE (129079420).
- N-Acetyl-D-glucosamine 6-phosphate => D-Glucosamine 6-phosphate. N-Acetyl-D-glucosamine 6-phosphate + H2O <=> D-Glucosamine 6-phosphate + Acetate (R02059, EC 3.5.1.25). Catalysed by N-acetylglucosamine-6-phosphate deacetylase: AMDHD2 (129083614).
- D-Glucosamine => D-Glucosamine 6-phosphate. ATP + D-Glucosamine <=> ADP + D-Glucosamine 6-phosphate (R01961, EC 2.7.1.1). Catalysed by hexokinase: HKDC1, HK1, HK2, HK3.
- Chitin => Chitobiose. Chitin + H2O <=> Chitobiose + Chitin (R02334, EC 3.2.1.14). Catalysed by chitinase: 129063664, CHIA, 129063967, CHIT1.
- Chitobiose => N-Acetyl-D-glucosamine. Chitobiose + H2O <=> 2 N-Acetyl-D-glucosamine (R00022, EC 3.2.1.52). Catalysed by hexosaminidase: HEXA (129062363), HEXB (129074620).
- alpha-D-Glucose 6-phosphate <=> beta-D-Fructose 6-phosphate (R02740, EC 5.3.1.9). Catalysed by glucose-6-phosphate isomerase: GPI (129083175).
- alpha-D-Glucose 6-phosphate <=> D-Fructose 6-phosphate (R13199, EC 5.3.1.9). Catalysed by glucose-6-phosphate isomerase: GPI.
- GDP-L-fucose <=> GDP-4-dehydro-6-deoxy-D-mannose. GDP-L-fucose + NADP+ <=> GDP-4-dehydro-6-deoxy-D-mannose + NADPH + H+ (R05692, EC 1.1.1.271). Catalysed by GDP-L-fucose synthase: GFUS (129084103).
- D-Fructose => D-Fructose 6-phosphate. ATP + D-Fructose <=> ADP + D-Fructose 6-phosphate (R00760, EC 2.7.1.1). Catalysed by hexokinase: HKDC1, HK1, HK2, HK3.
- N-Acetyl-D-galactosamine => N-Acetyl-alpha-D-galactosamine 1-phosphate. N-Acetyl-D-galactosamine + ATP <=> N-Acetyl-alpha-D-galactosamine 1-phosphate + ADP (R08967, EC 2.7.1.157). Catalysed by N-acetylgalactosamine kinase: GALK2 (129064260).

Other genes on the map
- NANS (129079673): sialic acid synthase [K05304; EC 2.5.1.56, 2.5.1.57, 2.5.1.132]
- NANP (129081791): N-acylneuraminate-9-phosphatase [K01097; EC 3.1.3.29]
- NPL (129081876): N-acetylneuraminate lyase [K01639; EC 4.1.3.3]
- CMAS (129084977): N-acylneuraminate cytidylyltransferase [K21749; EC 2.7.7.43, 2.7.7.92]
- 129063924: cytidine monophosphate-N-acetylneuraminic acid hydroxylase isoform X1 [K08080; EC 1.14.18.2]
- CYB5R5 (129070556): NADH-cytochrome b5 reductase-like [K00326; EC 1.6.2.2]
- 129077884: NADH-cytochrome b5 reductase 3 [K00326; EC 1.6.2.2]
- 129078321: NADH-cytochrome b5 reductase 2 [K00326; EC 1.6.2.2]
- 129072921: NADH-cytochrome b5 reductase 1 isoform X1 [K00326; EC 1.6.2.2]
- 129067605: cytochrome b5 reductase 4 [K00326; EC 1.6.2.2]
- GMDS (129085553): GDP-mannose 4,6 dehydratase [K01711; EC 4.2.1.47]

Compounds on the reference map, across all species
UDP-glucose; D-Glucose; UDP-N-acetyl-alpha-D-glucosamine; UDP-alpha-D-galactose; D-Fructose 6-phosphate; D-Fructose; GDP-mannose; D-Glucose 1-phosphate; CMP-N-acetylneuraminate; N-Acetyl-D-glucosamine; D-Mannose; UDP-glucuronate; D-Xylose; UDP-D-xylose; D-Glucuronate; UDP-N-acetyl-D-galactosamine; D-Arabinose; L-Arabinose; alpha-D-Glucose; N-Acetylneuraminate; D-Mannose 6-phosphate; GDP-L-fucose; D-Glucosamine; D-Galacturonate; D-Glucosamine 6-phosphate; N-Acetyl-D-glucosamine 6-phosphate; GDP-glucose; alpha-D-Galactose 1-phosphate; Chitin; ADP-glucose; CDP-glucose; UDP-D-galacturonate; D-Mannose 1-phosphate; N-Acetyl-D-mannosamine; alpha-D-Glucose 6-phosphate; Pectin; Chitosan; UDP-L-arabinose; GDP-D-mannuronate; alpha-D-Galactose; Ferricytochrome b5; Ferrocytochrome b5; L-Fucose; UDP-N-acetylmuramate; N-Acetyl-D-galactosamine; UDP-N-acetyl-D-mannosamine; CDP-4-dehydro-6-deoxy-D-glucose; GDP-4-dehydro-6-deoxy-D-mannose; UDP-apiose; Chitobiose; CDP-abequose; UDP-L-rhamnose; GDP-L-galactose; 1,4-beta-D-Xylan; Arabinan; N-Acetylmuramate; GDP-6-deoxy-D-talose; L-Fucose 1-phosphate; GDP-6-deoxy-D-mannose; N-Glycoloyl-neuraminate; CDP-3,6-dideoxy-D-glucose; CDP-3,6-dideoxy-D-mannose; CMP-N-glycoloylneuraminate; UDP-alpha-D-galactofuranose; beta-L-Arabinose 1-phosphate; 1-Phospho-alpha-D-galacturonate; UDP-4-dehydro-6-deoxy-D-glucose; N-Acetyl-D-mannosamine 6-phosphate; CDP-4-dehydro-3,6-dideoxy-D-glucose; N-Acetyl-alpha-D-glucosamine 1-phosphate; UDP-N-acetyl-2-amino-2-deoxy-D-glucuronate; UDP-2-acetamido-4-dehydro-2,6-dideoxyglucose; UDP-2-acetamido-4-amino-2,4,6-trideoxy-alpha-D-glucose; UDP-N-acetyl-3-(1-carboxyvinyl)-D-glucosamine; D-Glucuronate 1-phosphate; D-Glucosaminide; alpha-D-Glucosamine 1-phosphate; UDP-N-acetyl-D-mannosaminouronate; N-Acetylneuraminate 9-phosphate; D-Galactosamine 6-phosphate; UDP-6-sulfoquinovose; UDP-N-acetyl-D-galactosaminuronic acid; GDP-L-gulose; UDP-L-Ara4N; UDP-L-Ara4FN; UDP-L-Ara4O; Undecaprenyl phosphate alpha-L-Ara4FN; Undecaprenyl phosphate alpha-L-Ara4N; alpha-D-Arabinopyranose 1-phosphate; N-Acetylmuramic acid 6-phosphate; GDP-D-arabinopyranose; CDP-4-dehydro-3,6-dideoxy-D-glucose epimer; CDP-ascarylose; UDP-4-keto-rhamnose; N-Acetyl-alpha-D-galactosamine 1-phosphate; UDP-L-arabinofuranose; UDP-2,3-diacetamido-2,3-dideoxy-alpha-D-glucuronate; UDP-2,3-diacetamido-2,3-dideoxy-alpha-D-mannuronate; 1,6-Anhydro-N-acetyl-beta-muramate; UDP-2-acetamido-2,6-dideoxy-beta-L-arabino-hexos-4-ulose; UDP-4-amino-4,6-dideoxy-N-acetyl-beta-L-altrosamine; UDP-2,4-bis(acetamido)-2,4,6-trideoxy-beta-L-altropyranose; 2,4-Bis(acetamido)-2,4,6-trideoxy-beta-L-altropyranose; Pseudaminic acid; CMP-pseudaminic acid; UDP-N,N'-diacetylbacillosamine; UDP-2-acetamido-3-amino-2,3-dideoxy-alpha-D-glucuronate; UDP-2-acetamido-2-deoxy-alpha-D-ribo-hex-3-uluronate; N,N'-Diacetyllegionaminate; CMP-N,N'-diacetyllegionaminate; 2,4-Diacetamido-2,4,6-trideoxy-D-mannopyranose; GDP-4-amino-4,6-dideoxy-alpha-D-mannose; GDP-4-acetamido-4,6-dideoxy-alpha-D-mannose; 3-Deoxy-D-glycero-D-galacto-non-2-ulopyranosonate; N-Acetylmuramic acid alpha-1-phosphate; 3-Deoxy-D-glycero-D-galacto-non-2-ulopyranosonate 9-phosphate; CMP-3-deoxy-D-glycero-D-galacto-non-2-ulopyranosonate; alpha-D-Galactosamine 1-phosphate

This pathway is Amino sugar and nucleotide sugar metabolism - Pteronotus mesoamericanus (Parnell's mustached bat).
KEGG pathway ppam00520
Class: Metabolism > Carbohydrate metabolism

Modules complete in this genome
- UDP-Glc biosynthesis, Glc => UDP-Glc (M00549)
- UDP-Gal biosynthesis, Gal => UDP-Gal (M00554)
- UDP-GlcNAc biosynthesis, eukaryotes, Fru-6P => UDP-GlcNAc (M00892)
- UDP-GlcNAc biosynthesis, GlcNAc => UDP-GlcNAc (M01003)
- GDP-Man biosynthesis, Man => GDP-Man (M01015)
- GDP-L-Fuc biosynthesis, L-Fuc => GDP-L-Fuc (M01001)
- GDP-Man biosynthesis, Fru-6P => GDP-Man (M01000)

Related pathways
- Glycolysis / Gluconeogenesis; Pentose and glucuronate interconversions; Fructose and mannose metabolism; Galactose metabolism; Ascorbate and aldarate metabolism; Starch and sucrose metabolism; N-Glycan biosynthesis; Neomycin, kanamycin and gentamicin biosynthesis
